Pathway: Purine metabolism - Halococcoides cellulosivorans
KEGG pathway harc00230
Organism: Halococcoides cellulosivorans (Prokaryotes > Archaea > Methanobacteriota > Halococcoides)
Projected from a reference pathway through KEGG orthologs, so not all of it need apply to this organism.
Class: Metabolism > Nucleotide metabolism

De novo purine biosynthesis, PRPP + glutamine => IMP (module M00048, complete in this genome)
Step 1: 5-Phospho-alpha-D-ribose 1-diphosphate + L-Glutamine => 5-Phosphoribosylamine. 5-Phosphoribosylamine + Diphosphate + L-Glutamate <=> L-Glutamine + 5-Phospho-alpha-D-ribose 1-diphosphate + H2O (R01072, EC 2.4.2.14). Catalysed by amidophosphoribosyltransferase: purF (HARCEL1_09665).
Step 2: 5-Phosphoribosylamine => 5'-Phosphoribosylglycinamide. ATP + 5-Phosphoribosylamine + Glycine <=> ADP + Orthophosphate + 5'-Phosphoribosylglycinamide (R04144, EC 6.3.4.13). Catalysed by phosphoribosylamine---glycine ligase: purD (HARCEL1_02590).
Step 3: 5'-Phosphoribosylglycinamide => 5'-Phosphoribosyl-N-formylglycinamide. 10-Formyltetrahydrofolate + 5'-Phosphoribosylglycinamide <=> Tetrahydrofolate + 5'-Phosphoribosyl-N-formylglycinamide (R04325, EC 2.1.2.2). Catalysed by phosphoribosylglycinamide/phosphoribosylaminoimidazolecarboxamide formyltransferase: HARCEL1_08295.
Step 4: 5'-Phosphoribosyl-N-formylglycinamide => 2-(Formamido)-N1-(5'-phosphoribosyl)acetamidine. ATP + 5'-Phosphoribosyl-N-formylglycinamide + L-Glutamine + H2O <=> ADP + Orthophosphate + 2-(Formamido)-N1-(5'-phosphoribosyl)acetamidine + L-Glutamate (R04463, EC 6.3.5.3). Catalysed by phosphoribosylformylglycinamidine synthase subunit PurS: HARCEL1_06320; phosphoribosylformylglycinamidine synthase subunit PurQ / glutaminase: HARCEL1_06325; phosphoribosylformylglycinamidine synthase subunit PurL: purL (HARCEL1_10500).
Step 5: 2-(Formamido)-N1-(5'-phosphoribosyl)acetamidine => Aminoimidazole ribotide. ATP + 2-(Formamido)-N1-(5'-phosphoribosyl)acetamidine <=> ADP + Orthophosphate + Aminoimidazole ribotide (R04208, EC 6.3.3.1). Catalysed by phosphoribosylformylglycinamidine cyclo-ligase: HARCEL1_09295.
Step 6: Aminoimidazole ribotide => 5-Carboxyamino-1-(5-phospho-D-ribosyl)imidazole. ATP + Aminoimidazole ribotide + HCO3- <=> ADP + Orthophosphate + 5-Carboxyamino-1-(5-phospho-D-ribosyl)imidazole (R07404, EC 6.3.4.18). Catalysed by 5-(carboxyamino)imidazole ribonucleotide synthase: HARCEL1_06215.
Step 7: 5-Carboxyamino-1-(5-phospho-D-ribosyl)imidazole <=> 1-(5-Phospho-D-ribosyl)-5-amino-4-imidazolecarboxylate (R07405, EC 5.4.99.18). Catalysed by 5-(carboxyamino)imidazole ribonucleotide mutase: purE (HARCEL1_06205).
Step 8: 1-(5-Phospho-D-ribosyl)-5-amino-4-imidazolecarboxylate <=> 1-(5'-Phosphoribosyl)-5-amino-4-(N-succinocarboxamide)-imidazole. ATP + 1-(5-Phospho-D-ribosyl)-5-amino-4-imidazolecarboxylate + L-Aspartate <=> ADP + Orthophosphate + 1-(5'-Phosphoribosyl)-5-amino-4-(N-succinocarboxamide)-imidazole (R04591, EC 6.3.2.6). Catalysed by phosphoribosylaminoimidazole-succinocarboxamide synthase: HARCEL1_08855.
Step 9: 1-(5'-Phosphoribosyl)-5-amino-4-(N-succinocarboxamide)-imidazole <=> 1-(5'-Phosphoribosyl)-5-amino-4-imidazolecarboxamide. 1-(5'-Phosphoribosyl)-5-amino-4-(N-succinocarboxamide)-imidazole <=> Fumarate + 1-(5'-Phosphoribosyl)-5-amino-4-imidazolecarboxamide (R04559, EC 4.3.2.2). Catalysed by adenylosuccinate lyase: HARCEL1_08280.
Step 10: 1-(5'-Phosphoribosyl)-5-amino-4-imidazolecarboxamide => 1-(5'-Phosphoribosyl)-5-formamido-4-imidazolecarboxamide. 10-Formyltetrahydrofolate + 1-(5'-Phosphoribosyl)-5-amino-4-imidazolecarboxamide <=> Tetrahydrofolate + 1-(5'-Phosphoribosyl)-5-formamido-4-imidazolecarboxamide (R04560, EC 2.1.2.3). Catalysed by phosphoribosylglycinamide/phosphoribosylaminoimidazolecarboxamide formyltransferase: HARCEL1_08295.
Step 11: 1-(5'-Phosphoribosyl)-5-formamido-4-imidazolecarboxamide <=> IMP. IMP + H2O <=> 1-(5'-Phosphoribosyl)-5-formamido-4-imidazolecarboxamide (R01127, EC 3.5.4.10). Catalysed by IMP cyclohydrolase: HARCEL1_01145.

Adenine ribonucleotide biosynthesis, IMP => ADP,ATP (module M00049, complete in this genome)
Step 1: IMP => N6-(1,2-Dicarboxyethyl)-AMP. GTP + IMP + L-Aspartate <=> GDP + Orthophosphate + N6-(1,2-Dicarboxyethyl)-AMP (R01135, EC 6.3.4.4). Catalysed by adenylosuccinate synthase: HARCEL1_00945.
Step 2: N6-(1,2-Dicarboxyethyl)-AMP => AMP. N6-(1,2-Dicarboxyethyl)-AMP <=> Fumarate + AMP (R01083, EC 4.3.2.2). Catalysed by adenylosuccinate lyase: HARCEL1_08280.
Step 3: AMP <=> ADP. ATP + AMP <=> 2 ADP (R00127, EC 2.7.4.3). Catalysed by adenylate kinase: HARCEL1_03885; adenylate kinase: HARCEL1_10715.
Step 4: ADP <=> ATP. ATP + NDP <=> ADP + Nucleoside triphosphate (R00331, EC 2.7.4.6). Catalysed by nucleoside-diphosphate kinase: HARCEL1_06260.

Deoxyribonucleotide biosynthesis, ADP/GDP/CDP/UDP => dATP/dGTP/dCTP/dUTP (module M00053, complete in this genome)
Step 1: ADP => dADP. dADP + Thioredoxin disulfide + H2O <=> Thioredoxin + ADP (R02017, EC 1.17.4.1). Catalysed by ribonucleoside-diphosphate reductase alpha chain: HARCEL1_03835, HARCEL1_09750; ribonucleoside-diphosphate reductase beta chain: HARCEL1_09745.
Step 2: dADP <=> dATP. ATP + dADP <=> ADP + dATP (R01137, EC 2.7.4.6). Catalysed by nucleoside-diphosphate kinase: HARCEL1_06260.
Step 3: New starting compound: GDP => dGDP. dGDP + Thioredoxin disulfide + H2O <=> GDP + Thioredoxin (R02019, EC 1.17.4.1). Catalysed by ribonucleoside-diphosphate reductase alpha chain: HARCEL1_03835, HARCEL1_09750; ribonucleoside-diphosphate reductase beta chain: HARCEL1_09745.
Step 4: dGDP <=> dGTP. ATP + dGDP <=> ADP + dGTP (R01857, EC 2.7.4.6). Catalysed by nucleoside-diphosphate kinase: HARCEL1_06260.
Step 5: New starting compound: CDP => dCDP. dCDP + Thioredoxin disulfide + H2O <=> Thioredoxin + CDP (R02024, EC 1.17.4.1). Catalysed by ribonucleoside-diphosphate reductase alpha chain: HARCEL1_03835, HARCEL1_09750; ribonucleoside-diphosphate reductase beta chain: HARCEL1_09745.
Step 6: dCDP => dCTP. ATP + dCDP <=> ADP + dCTP (R02326, EC 2.7.4.6). Catalysed by nucleoside-diphosphate kinase: HARCEL1_06260.
Step 7: New starting compound: UDP => dUDP. dUDP + Thioredoxin disulfide + H2O <=> Thioredoxin + UDP (R02018, EC 1.17.4.1). Catalysed by ribonucleoside-diphosphate reductase alpha chain: HARCEL1_03835, HARCEL1_09750; ribonucleoside-diphosphate reductase beta chain: HARCEL1_09745.
Step 8: dUDP => dUTP. ATP + dUDP <=> ADP + dUTP (R02331, EC 2.7.4.6). Catalysed by nucleoside-diphosphate kinase: HARCEL1_06260.

Guanine ribonucleotide biosynthesis, IMP => GDP,GTP (module M00050, partly present)
Step 1: IMP => Xanthosine 5'-phosphate. IMP + NAD+ + H2O <=> Xanthosine 5'-phosphate + NADH + H+ (R01130, EC 1.1.1.205). Catalysed by IMP dehydrogenase: HARCEL1_04095.
Step 2: Xanthosine 5'-phosphate => GMP. ATP + Xanthosine 5'-phosphate + Ammonia <=> AMP + Diphosphate + GMP (R01230, EC 6.3.5.2). Catalysed by GMP synthase (glutamine-hydrolysing): HARCEL1_00070, HARCEL1_00310, HARCEL1_03765, HARCEL1_04030, HARCEL1_06580. Alternatively: ATP + Xanthosine 5'-phosphate + L-Glutamine + H2O <=> AMP + Diphosphate + GMP + L-Glutamate (R01231, EC 6.3.5.2). Catalysed by GMP synthase (glutamine-hydrolysing): HARCEL1_00070, HARCEL1_00310, HARCEL1_03765, HARCEL1_04030, HARCEL1_06580.
Step 3: GMP <=> GDP. Reaction R00332. No gene is listed for this step.
Step 4: GDP <=> GTP. ATP + GDP <=> ADP + GTP (R00330, EC 2.7.4.6). Catalysed by nucleoside-diphosphate kinase: HARCEL1_06260.

Further reactions
- IMP => Inosine. IMP + H2O <=> Inosine + Orthophosphate (R01126, EC 3.1.3.5). Catalysed by 5'/3'-nucleotidase: surE (HARCEL1_02310).
- AMP => Adenosine. AMP + H2O <=> Adenosine + Orthophosphate (R00183, EC 3.1.3.5). Catalysed by 5'/3'-nucleotidase: surE.
- GMP => Guanosine. GMP + H2O <=> Guanosine + Orthophosphate (R01227, EC 3.1.3.5). Catalysed by 5'/3'-nucleotidase: surE.
- Guanosine <=> Guanine. Guanosine + Orthophosphate <=> Guanine + alpha-D-Ribose 1-phosphate (R02147, EC 2.4.2.15). Catalysed by guanosine phosphorylase: HARCEL1_04675.
- D-Ribose 5-phosphate => 5-Phospho-alpha-D-ribose 1-diphosphate. ATP + D-Ribose 5-phosphate <=> AMP + 5-Phospho-alpha-D-ribose 1-diphosphate (R01049, EC 2.7.6.1). Catalysed by ribose-phosphate pyrophosphokinase: HARCEL1_00630.
- 1-(5'-Phosphoribosyl)-5-amino-4-imidazolecarboxamide <=> 5-Amino-4-imidazolecarboxyamide. 1-(5'-Phosphoribosyl)-5-amino-4-imidazolecarboxamide + Diphosphate <=> 5-Amino-4-imidazolecarboxyamide + 5-Phospho-alpha-D-ribose 1-diphosphate (R04378, EC 2.4.2.7). Catalysed by adenine phosphoribosyltransferase: HARCEL1_08920.
- dAMP <=> dADP. ATP + dAMP <=> ADP + dADP (R01547, EC 2.7.4.3). Catalysed by adenylate kinase: HARCEL1_03885; adenylate kinase: HARCEL1_10715.
- dAMP <=> Deoxyadenosine. dAMP + H2O <=> Deoxyadenosine + Orthophosphate (R02088, EC 3.1.3.5). Catalysed by 5'/3'-nucleotidase: surE.
- AMP <=> Adenine. AMP + Diphosphate <=> Adenine + 5-Phospho-alpha-D-ribose 1-diphosphate (R00190, EC 2.4.2.7). Catalysed by adenine phosphoribosyltransferase: HARCEL1_08920.
- Xanthosine 5'-phosphate => Xanthosine. Xanthosine 5'-phosphate + H2O <=> Xanthosine + Orthophosphate (R02719, EC 3.1.3.5). Catalysed by 5'/3'-nucleotidase: surE.
- Urea => HCO3- + Ammonia. Urea + 2 H2O <=> HCO3- + 2 Ammonia (R13420, EC 3.5.1.5). Catalysed by urease subunit alpha: ureC (HARCEL1_05730); urease subunit beta: HARCEL1_05725; urease subunit gamma: HARCEL1_05735.
- ADP => P1,P4-Bis(5'-adenosyl)tetraphosphate. ADP + ATP <=> Orthophosphate + P1,P4-Bis(5'-adenosyl)tetraphosphate (R00126, EC 2.7.7.53). Catalysed by ATP adenylyltransferase: HARCEL1_02220.
- ATP => 3',5'-Cyclic AMP. ATP <=> 3',5'-Cyclic AMP + Diphosphate (R00089, EC 4.6.1.1). Catalysed by adenylate cyclase, class 2: cyaB (HARCEL1_08085).
- dGTP => dGMP. dGTP + H2O <=> dGMP + Diphosphate (R01855, EC 3.6.1.-). Catalysed by XTP/dITP diphosphohydrolase: HARCEL1_11390.
- dGMP <=> Deoxyguanosine. dGMP + H2O <=> Deoxyguanosine + Orthophosphate (R01968, EC 3.1.3.5). Catalysed by 5'/3'-nucleotidase: surE.
- N6-Succino-2-amino-2'-deoxyadenylate => dZMP. N6-Succino-2-amino-2'-deoxyadenylate <=> dZMP + Fumarate (R12851, EC 4.3.2.2). Catalysed by adenylosuccinate lyase: HARCEL1_08280.
- dZDP => dZTP. dZDP + ATP <=> dZTP + ADP (R12853, EC 2.7.4.6). Catalysed by nucleoside-diphosphate kinase: HARCEL1_06260.
- GTP => 3',5'-Cyclic GMP. GTP <=> 3',5'-Cyclic GMP + Diphosphate (R00434, EC 4.6.1.1). Catalysed by adenylate cyclase, class 2: cyaB.
- IDP <=> ITP. ATP + IDP <=> ADP + ITP (R00722, EC 2.7.4.6). Catalysed by nucleoside-diphosphate kinase: HARCEL1_06260.
- ITP => IMP. ITP + H2O <=> IMP + Diphosphate (R00720, EC 3.6.1.66). Catalysed by XTP/dITP diphosphohydrolase: HARCEL1_11390.
- ADP-ribose => D-Ribose 5-phosphate. ADP-ribose + H2O <=> AMP + D-Ribose 5-phosphate (R01054, EC 3.6.1.13, 3.6.1.-). Catalysed by ADP-ribose diphosphatase: HARCEL1_04690, HARCEL1_11140.
- alpha-D-Ribose 1-phosphate <=> D-Ribose 5-phosphate (R01057, EC 5.4.2.2, 5.4.2.7). Catalysed by phosphomannomutase / phosphoglucomutase: glmM (HARCEL1_06115); phosphopentomutase: HARCEL1_04440.
- XTP => Xanthosine 5'-phosphate. XTP + H2O <=> Xanthosine 5'-phosphate + Diphosphate (R02720, EC 3.6.1.66). Catalysed by XTP/dITP diphosphohydrolase: HARCEL1_11390.
- dIDP <=> dITP. ATP + dIDP <=> ADP + dITP (R03530, EC 2.7.4.6). Catalysed by nucleoside-diphosphate kinase: HARCEL1_06260.
- dITP => 2'-Deoxyinosine 5'-phosphate. dITP + H2O <=> 2'-Deoxyinosine 5'-phosphate + Diphosphate (R03531, EC 3.6.1.66). Catalysed by XTP/dITP diphosphohydrolase: HARCEL1_11390.
- 3'-AMP => Adenosine. 3'-AMP + H2O <=> Adenosine + Orthophosphate (R01562, EC 3.1.3.6). Catalysed by 5'/3'-nucleotidase: surE.
- Guanosine 3'-phosphate => Guanosine. Guanosine 3'-phosphate + H2O <=> Guanosine + Orthophosphate (R02148, EC 3.1.3.6). Catalysed by 5'/3'-nucleotidase: surE.
- Adenylyl sulfate => P1,P4-Bis(5'-adenosyl)tetraphosphate. Adenylyl sulfate + ATP <=> Sulfate + P1,P4-Bis(5'-adenosyl)tetraphosphate (R01618, EC 2.7.7.53). Catalysed by ATP adenylyltransferase: HARCEL1_02220.

Modules complete in this genome
- De novo purine biosynthesis, PRPP + glutamine => IMP (M00048)
- Adenine ribonucleotide biosynthesis, IMP => ADP,ATP (M00049)
- Deoxyribonucleotide biosynthesis, ADP/GDP/CDP/UDP => dATP/dGTP/dCTP/dUTP (M00053)
- PRPP biosynthesis, ribose-5P => PRPP (M00005)
